A KEGG organism pathway
Organism: Paralichthys olivaceus (Japanese flounder) (Eukaryotes > Animals > Fishes > other Teleostei)
Derived from the reference map by orthology, which does not show that the pathway is active here.

Reaction sequence 1 (genes listed for only part of it)
Step 1: 4-Hydroxybenzoate + all-trans-Polyprenyl diphosphate => 4-Hydroxy-3-polyprenylbenzoate. all-trans-Polyprenyl diphosphate + 4-Hydroxybenzoate <=> 4-Hydroxy-3-polyprenylbenzoate + Diphosphate (R05000, EC 2.5.1.39). Catalysed by 4-hydroxybenzoate polyprenyltransferase: coq2 (109637024).
Step 2: 4-Hydroxy-3-polyprenylbenzoate => 3,4-Dihydroxy-5-polyprenylbenzoate. 4-Hydroxy-3-polyprenylbenzoate + 2 Reduced [2Fe-2S] ferredoxin + Oxygen + 2 H+ <=> 3,4-Dihydroxy-5-polyprenylbenzoate + 2 Oxidized [2Fe-2S] ferredoxin + H2O (R08770, EC 1.14.15.45). Catalysed by 4-hydroxy-3-polyprenylbenzoate 5-hydroxylase / 2-methoxy-6-polyprenylphenol 4-hydroxylase: coq6 (109627765).
Step 3: 3,4-Dihydroxy-5-polyprenylbenzoate => 3-Methoxy-4-hydroxy-5-polyprenylbenzoate. 3,4-Dihydroxy-5-polyprenylbenzoate + S-Adenosyl-L-methionine <=> 3-Methoxy-4-hydroxy-5-polyprenylbenzoate + S-Adenosyl-L-homocysteine (R08771, EC 2.1.1.114). Catalysed by polyprenyldihydroxybenzoate methyltransferase / 3-demethylubiquinol 3-O-methyltransferase: coq3 (109632073).
Step 4: 3-Methoxy-4-hydroxy-5-polyprenylbenzoate => 2-Polyprenyl-6-methoxyphenol. 3-Methoxy-4-hydroxy-5-polyprenylbenzoate <=> 2-Polyprenyl-6-methoxyphenol + CO2 (R08772, EC 4.1.1.130). Catalysed by 4-hydroxy-3-methoxy-5-polyprenylbenzoate decarboxylase: coq4 (109626284).
Step 5: 2-Polyprenyl-6-methoxyphenol => 2-Methoxy-6-all-trans-polyprenyl-1,4-benzoquinol. 2-Polyprenyl-6-methoxyphenol + 2 Reduced [2Fe-2S] ferredoxin + Oxygen + 2 H+ <=> 2-Methoxy-6-all-trans-polyprenyl-1,4-benzoquinol + 2 Oxidized [2Fe-2S] ferredoxin + H2O (R13426, EC 1.14.15.46). Catalysed by 4-hydroxy-3-polyprenylbenzoate 5-hydroxylase / 2-methoxy-6-polyprenylphenol 4-hydroxylase: coq6.
Step 6: 2-Methoxy-6-all-trans-polyprenyl-1,4-benzoquinol => 5-Methoxy-2-methyl-3-(all-trans-polyprenyl)benzene-1,4-diol. S-Adenosyl-L-methionine + 2-Methoxy-6-all-trans-polyprenyl-1,4-benzoquinol <=> S-Adenosyl-L-homocysteine + 5-Methoxy-2-methyl-3-(all-trans-polyprenyl)benzene-1,4-diol (R09737, EC 2.1.1.201). Catalysed by 2-methoxy-6-polyprenyl-1,4-benzoquinol methylase: coq5 (109645658).
Step 7: 5-Methoxy-2-methyl-3-(all-trans-polyprenyl)benzene-1,4-diol <=> 2-Polyprenyl-3-methyl-6-methoxy-1,4-benzoquinone. Reaction R13456. No gene is listed for this step.
Step 8: 2-Polyprenyl-3-methyl-6-methoxy-1,4-benzoquinone => 2-Polyprenyl-3-methyl-5-hydroxy-6-methoxy-1,4-benzoquinone. 2-Polyprenyl-3-methyl-6-methoxy-1,4-benzoquinone + NADH + Oxygen <=> 2-Polyprenyl-3-methyl-5-hydroxy-6-methoxy-1,4-benzoquinone + NAD+ + H2O (R13408, EC 1.14.13.253). Catalysed by 3-demethoxyubiquinone 3-hydroxylase (NADH): coq7 (109627406).
Step 9: 2-Polyprenyl-3-methyl-5-hydroxy-6-methoxy-1,4-benzoquinone <=> Ubiquinone. 2-Polyprenyl-3-methyl-5-hydroxy-6-methoxy-1,4-benzoquinone + S-Adenosyl-L-methionine <=> Ubiquinone + S-Adenosyl-L-homocysteine (R08781, EC 2.1.1.64). Catalysed by polyprenyldihydroxybenzoate methyltransferase / 3-demethylubiquinol 3-O-methyltransferase: coq3.

Further reactions
- 5-Methoxy-2-methyl-3-(all-trans-polyprenyl)benzene-1,4-diol => 3-Demethylubiquinol. 5-Methoxy-2-methyl-3-(all-trans-polyprenyl)benzene-1,4-diol + Reduced acceptor + Oxygen <=> 3-Demethylubiquinol + Acceptor + H2O (R12067, EC 1.14.99.60). Catalysed by 3-demethoxyubiquinol 3-hydroxylase: coq7.
- Phylloquinol => Vitamin K1 epoxide. Gla protein + Vitamin K1 epoxide + H2O <=> Gla protein precursor + Phylloquinol + CO2 + Oxygen (R05144, EC 4.1.1.90). Catalysed by vitamin K-dependent gamma-carboxylase: ggcx (109626324).
- Vitamin K1 epoxide => Phylloquinone. Phylloquinone + Oxidized dithiothreitol + H2O <=> Vitamin K1 epoxide + Dithiothreitol (R03511, EC 1.17.4.4). Catalysed by vitamin-K-epoxide reductase (warfarin-sensitive): vkorc1l1 (109628628), vkorc1 (109646209).
- Phylloquinone => Phylloquinol. Phylloquinone + NADH + H+ <=> Phylloquinol + NAD+ (R03816, EC 1.6.5.2). Catalysed by NAD(P)H dehydrogenase (quinone): 109631080, nqo1 (109644863).
- Links 2-Polyprenyl-3-methyl-6-methoxy-1,4-benzoquinone and 2-Polyprenyl-3-methyl-5-hydroxy-6-methoxy-1,4-benzoquinone. 2-Polyprenyl-3-methyl-6-methoxy-1,4-benzoquinone + Reduced acceptor + Oxygen <=> 2-Polyprenyl-3-methyl-5-hydroxy-6-methoxy-1,4-benzoquinone + Acceptor + H2O (R08775, EC 1.14.13.-). Catalysed by 3-demethoxyubiquinol 3-hydroxylase: coq7.
- Menaquinol => 2,3-Epoxymenaquinone. 2,3-Epoxymenaquinone + Gla protein + H2O <=> Menaquinol + Gla protein precursor + CO2 + Oxygen (R09991, EC 4.1.1.90). Catalysed by vitamin K-dependent gamma-carboxylase: ggcx.
- 2,3-Epoxymenaquinone => Menaquinone. 2,3-Epoxymenaquinone + Dithiothreitol <=> Menaquinone + Oxidized dithiothreitol + H2O (R09992, EC 1.17.4.4). Catalysed by vitamin-K-epoxide reductase (warfarin-sensitive): vkorc1l1, vkorc1.
- Menaquinone => Menaquinol. Menaquinone + H+ + NADH <=> Menaquinol + NAD+ (R02964, EC 1.6.5.2). Catalysed by NAD(P)H dehydrogenase (quinone): 109631080, nqo1.
- L-Tyrosine => 3-(4-Hydroxyphenyl)pyruvate. L-Tyrosine + 2-Oxoglutarate <=> 3-(4-Hydroxyphenyl)pyruvate + L-Glutamate (R00734, EC 2.6.1.5). Catalysed by tyrosine aminotransferase: tat (109644307).
- 3-(4-Hydroxyphenyl)pyruvate => Homogentisate. 3-(4-Hydroxyphenyl)pyruvate + Oxygen <=> Homogentisate + CO2 (R02521, EC 1.13.11.27). Catalysed by 4-hydroxyphenylpyruvate dioxygenase: hpda (109628734), hpdb (109641094).
- 2-Hexaprenyl-3-methyl-5-hydroxy-6-methoxy-1,4-benzoquinone => Ubiquinone. 2-Hexaprenyl-3-methyl-5-hydroxy-6-methoxy-1,4-benzoquinone + S-Adenosyl-L-methionine <=> Ubiquinone-6 + S-Adenosyl-L-homocysteine (R02175, EC 2.1.1.64). Catalysed by polyprenyldihydroxybenzoate methyltransferase / 3-demethylubiquinol 3-O-methyltransferase: coq3.
- S-Adenosyl-L-methionine + 3-Demethylubiquinone-9 <=> S-Adenosyl-L-homocysteine + Ubiquinone-9 (R07235, EC 2.1.1.64). Catalysed by polyprenyldihydroxybenzoate methyltransferase / 3-demethylubiquinol 3-O-methyltransferase: coq3.
- 2-Polyprenyl-6-methoxyphenol + Oxygen <=> 2-Polyprenyl-6-methoxy-1,4-benzoquinone + H2O (R08773, EC 1.14.13.-). Catalysed by 4-hydroxy-3-polyprenylbenzoate 5-hydroxylase / 2-methoxy-6-polyprenylphenol 4-hydroxylase: coq6.
- 2-Polyprenyl-6-methoxy-1,4-benzoquinone + S-Adenosyl-L-methionine <=> 2-Polyprenyl-3-methyl-6-methoxy-1,4-benzoquinone + S-Adenosyl-L-homocysteine (R08774). Catalysed by 2-methoxy-6-polyprenyl-1,4-benzoquinol methylase: coq5.

This pathway is Ubiquinone and other terpenoid-quinone biosynthesis - Paralichthys olivaceus (Japanese flounder).
KEGG pathway pov00130
Class: Metabolism > Metabolism of cofactors and vitamins

Modules complete in this genome
- Ubiquinone biosynthesis, eukaryotes, 4-hydroxybenzoate + polyprenyl-PP => ubiquinone (M00128)
